A KEGG organism pathway
Organism: Curtobacterium sp. BH-2-1-1 (Prokaryotes > Bacteria > Actinomycetota > Curtobacterium)
Projected from a reference pathway through KEGG orthologs, so not all of it need apply to this organism.

Genes:
- BJK06_01685: 16S ribosomal RNA [K01977]
- BJK06_10770: 16S ribosomal RNA [K01977]
- BJK06_14900: 16S ribosomal RNA [K01977]
- BJK06_01680: 23S ribosomal RNA [K01980]
- BJK06_10775: 23S ribosomal RNA [K01980]
- BJK06_14905: 23S ribosomal RNA [K01980]
- rrf (BJK06_01675): 5S ribosomal RNA [K01985]
- rrf (BJK06_10780): 5S ribosomal RNA [K01985]
- rrf (BJK06_14910): 5S ribosomal RNA [K01985]
- BJK06_00130: 30S ribosomal protein S1 [K02945]
- BJK06_01305: 30S ribosomal protein S2 [K02967]
- BJK06_09430: 30S ribosomal protein S3 [K02982]
- BJK06_00435: 30S ribosomal protein S4 [K02986]
- BJK06_09480: 30S ribosomal protein S5 [K02988]
- BJK06_08180: 30S ribosomal protein S6 [K02990]
- BJK06_09355: 30S ribosomal protein S7 [K02992]
- BJK06_09465: 30S ribosomal protein S8 [K02994]
- BJK06_09580: 30S ribosomal protein S9 [K02996]
- BJK06_09395: 30S ribosomal protein S10 [K02946]
- BJK06_09525: 30S ribosomal protein S11 [K02948]
- BJK06_09350: 30S ribosomal protein S12 [K02950]
- BJK06_09520: 30S ribosomal protein S13 [K02952]
- BJK06_06160: 30S ribosomal protein S14 [K02954]
- BJK06_02200: 30S ribosomal protein S15 [K02956]
- BJK06_01385: 30S ribosomal protein S16 [K02959]
- BJK06_09445: 30S ribosomal protein S17 [K02961]
- BJK06_08190: 30S ribosomal protein S18 [K02963]
- BJK06_09420: 30S ribosomal protein S19 [K02965]
- BJK06_15775: 30S ribosomal protein S20 [K02968]
- BJK06_13855: 50S ribosomal protein L1 [K02863]
- BJK06_09415: 50S ribosomal protein L2 [K02886]
- BJK06_09400: 50S ribosomal protein L3 [K02906]
- BJK06_09405: 50S ribosomal protein L4 [K02926]
- BJK06_09460: 50S ribosomal protein L5 [K02931]
- BJK06_09470: 50S ribosomal protein L6 [K02933]
- BJK06_08195: 50S ribosomal protein L9 [K02939]
- BJK06_13940: 50S ribosomal protein L10 [K02864]
- BJK06_13850: 50S ribosomal protein L11 [K02867]
- BJK06_13945: 50S ribosomal protein L7/L12 [K02935]
- BJK06_09575: 50S ribosomal protein L13 [K02871]
- BJK06_09450: 50S ribosomal protein L14 [K02874]
- BJK06_09490: 50S ribosomal protein L15 [K02876]
- BJK06_09435: 50S ribosomal protein L16 [K02878]
- BJK06_09535: 50S ribosomal protein L17 [K02879]
- BJK06_09475: 50S ribosomal protein L18 [K02881]
- BJK06_01360: 50S ribosomal protein L19 [K02884]
- BJK06_10705: 50S ribosomal protein L20 [K02887]
- BJK06_02420: 50S ribosomal protein L21 [K02888]
- BJK06_09425: 50S ribosomal protein L22 [K02890]
- BJK06_09410: 50S ribosomal protein L23 [K02892]
- BJK06_09455: 50S ribosomal protein L24 [K02895]
- BJK06_03865: 50S ribosomal protein L25/general stress protein Ctc [K02897]
- BJK06_02415: 50S ribosomal protein L27 [K02899]
- BJK06_06170: 50S ribosomal protein L28 [K02902]
- BJK06_09440: 50S ribosomal protein L29 [K02904]
- BJK06_09485: 50S ribosomal protein L30 [K02907]
- BJK06_17975: 50S ribosomal protein L31 [K02909]
- BJK06_01475: 50S ribosomal protein L32 [K02911]
- BJK06_06165: 50S ribosomal protein L33 [K02913]
- BJK06_08105: 50S ribosomal protein L34 [K02914]
- BJK06_10700: 50S ribosomal protein L35 [K02916]
- BJK06_13040: 50S ribosomal protein L36 [K02919]

Name of this pathway: Ribosome - Curtobacterium sp. BH-2-1-1
KEGG pathway cub03010
Class: Genetic Information Processing > Translation
